N-acetylmuramate degradation in Duganella callida

Class: Amino-sugar metabolism. Proteins placed by automatic annotation (unreviewed entries).

Member: N-acetylmuramic acid 6-phosphate etherase (EC 4.2.1.126). Genes: murQ (E4L98_12585, A0A4Y9SKJ9)
  N-acetyl-D-muramate 6-phosphate + H2O = N-acetyl-D-glucosamine 6-phosphate + (R)-lactate [RHEA:26410]
